# Peptidoglycan biosynthesis - Helicobacter heilmannii
KEGG pathway hhm00550
Organism: Helicobacter heilmannii (Prokaryotes > Bacteria > Campylobacterota > Helicobacter)
Projected from a reference pathway through KEGG orthologs, so not all of it need apply to this organism.
Class: Metabolism > Glycan biosynthesis and metabolism

## Reactions
UDP-N-acetyl-alpha-D-glucosamine => UDP-N-acetyl-3-(1-carboxyvinyl)-D-glucosamine. Phosphoenolpyruvate + UDP-N-acetyl-alpha-D-glucosamine <=> UDP-N-acetyl-3-(1-carboxyvinyl)-D-glucosamine + Orthophosphate (R00660, EC 2.5.1.7). Catalysed by UDP-N-acetylglucosamine 1-carboxyvinyltransferase: BN341_19050.
UDP-N-acetyl-3-(1-carboxyvinyl)-D-glucosamine => UDP-N-acetylmuramate. UDP-N-acetylmuramate + NAD+ <=> UDP-N-acetyl-3-(1-carboxyvinyl)-D-glucosamine + NADH + H+ (R03191, EC 1.3.1.98). Catalysed by UDP-N-acetylmuramate dehydrogenase: BN341_16880, BN341_16920.
UDP-N-acetylmuramate => UDP-N-acetylmuramoyl-L-alanine. ATP + UDP-N-acetylmuramate + L-Alanine <=> ADP + Orthophosphate + UDP-N-acetylmuramoyl-L-alanine (R03193, EC 6.3.2.8). Catalysed by UDP-N-acetylmuramate--alanine ligase: BN341_11550.
UDP-N-acetylmuramoyl-L-alanine => UDP-N-acetylmuramoyl-L-alanyl-D-glutamate. ATP + UDP-N-acetylmuramoyl-L-alanine + D-Glutamate <=> ADP + Orthophosphate + UDP-N-acetylmuramoyl-L-alanyl-D-glutamate (R02783, EC 6.3.2.9). Catalysed by UDP-N-acetylmuramoylalanine--D-glutamate ligase: BN341_12000.
UDPMurNAc(oyl-L-Ala-D-gamma-Glu-L-Lys-D-Ala-D-Ala) + di-trans,poly-cis-Undecaprenyl phosphate => MurAc(oyl-L-Ala-D-gamma-Glu-L-Lys-D-Ala-D-Ala)-diphospho-undecaprenol. UDPMurNAc(oyl-L-Ala-D-gamma-Glu-L-Lys-D-Ala-D-Ala) + di-trans,poly-cis-Undecaprenyl phosphate <=> UMP + MurAc(oyl-L-Ala-D-gamma-Glu-L-Lys-D-Ala-D-Ala)-diphospho-undecaprenol (R05629, EC 2.7.8.13). Catalysed by phospho-N-acetylmuramoyl-pentapeptide-transferase: BN341_11990.
MurAc(oyl-L-Ala-D-gamma-Glu-L-Lys-D-Ala-D-Ala)-diphospho-undecaprenol => Undecaprenyl-diphospho-N-acetylmuramoyl-(N-acetylglucosamine)-L-alanyl-gamma-D-glutamyl-L-lysyl-D-alanyl-D-alanine. MurAc(oyl-L-Ala-D-gamma-Glu-L-Lys-D-Ala-D-Ala)-diphospho-undecaprenol + UDP-N-acetyl-alpha-D-glucosamine <=> Undecaprenyl-diphospho-N-acetylmuramoyl-(N-acetylglucosamine)-L-alanyl-gamma-D-glutamyl-L-lysyl-D-alanyl-D-alanine + UDP (R05662, EC 2.4.1.227). Catalysed by UDP-N-acetylglucosamine--N-acetylmuramyl-(pentapeptide) pyrophosphoryl-undecaprenol N-acetylglucosamine transferase: BN341_6140.
UDP-N-acetylmuramoyl-L-alanyl-D-glutamate => UDP-N-acetylmuramoyl-L-alanyl-gamma-D-glutamyl-meso-2,6-diaminopimelate. ATP + UDP-N-acetylmuramoyl-L-alanyl-D-glutamate + meso-2,6-Diaminoheptanedioate <=> ADP + Orthophosphate + UDP-N-acetylmuramoyl-L-alanyl-gamma-D-glutamyl-meso-2,6-diaminopimelate (R02788, EC 6.3.2.13). Catalysed by UDP-N-acetylmuramoyl-L-alanyl-D-glutamate--2,6-diaminopimelate ligase: BN341_9790.
UDP-N-acetylmuramoyl-L-alanyl-D-glutamyl-6-carboxy-L-lysyl-D-alanyl-D-alanine + di-trans,poly-cis-Undecaprenyl phosphate => Undecaprenyl-diphospho-N-acetylmuramoyl-L-alanyl-D-glutamyl-meso-2,6-diaminopimeloyl-D-alanyl-D-alanine. UDP-N-acetylmuramoyl-L-alanyl-D-glutamyl-6-carboxy-L-lysyl-D-alanyl-D-alanine + di-trans,poly-cis-Undecaprenyl phosphate <=> UMP + Undecaprenyl-diphospho-N-acetylmuramoyl-L-alanyl-D-glutamyl-meso-2,6-diaminopimeloyl-D-alanyl-D-alanine (R05630, EC 2.7.8.13). Catalysed by phospho-N-acetylmuramoyl-pentapeptide-transferase: BN341_11990.
Undecaprenyl-diphospho-N-acetylmuramoyl-L-alanyl-D-glutamyl-meso-2,6-diaminopimeloyl-D-alanyl-D-alanine => Undecaprenyl-diphospho-N-acetylmuramoyl-(N-acetylglucosamine)-L-alanyl-D-glutamyl-meso-2,6-diaminopimeloyl-D-alanyl-D-alanine. Undecaprenyl-diphospho-N-acetylmuramoyl-L-alanyl-D-glutamyl-meso-2,6-diaminopimeloyl-D-alanyl-D-alanine + UDP-N-acetyl-alpha-D-glucosamine <=> Undecaprenyl-diphospho-N-acetylmuramoyl-(N-acetylglucosamine)-L-alanyl-D-glutamyl-meso-2,6-diaminopimeloyl-D-alanyl-D-alanine + UDP (R05032, EC 2.4.1.227). Catalysed by UDP-N-acetylglucosamine--N-acetylmuramyl-(pentapeptide) pyrophosphoryl-undecaprenol N-acetylglucosamine transferase: BN341_6140.
UDP-N-acetyl-3-(1-carboxyvinyl)-D-glucosamine => UDP-N-acetylmuramate. UDP-N-acetylmuramate + NADP+ <=> UDP-N-acetyl-3-(1-carboxyvinyl)-D-glucosamine + NADPH + H+ (R03192, EC 1.3.1.98). Catalysed by UDP-N-acetylmuramate dehydrogenase: BN341_16880, BN341_16920.
D-Alanine <=> D-Alanyl-D-alanine. ATP + 2 D-Alanine <=> ADP + Orthophosphate + D-Alanyl-D-alanine (R01150, EC 6.3.2.4). Catalysed by D-alanine-D-alanine ligase: BN341_15610, BN341_15630.
trans,trans-Farnesyl diphosphate => di-trans,poly-cis-Undecaprenyl diphosphate. trans,trans-Farnesyl diphosphate + 8 Isopentenyl diphosphate <=> di-trans,poly-cis-Undecaprenyl diphosphate + 8 Diphosphate (R06447, EC 2.5.1.31). Catalysed by undecaprenyl diphosphate synthase: BN341_9550.

## Other genes on the map
BN341_7900: Multimodular transpeptidase-transglycosylase [K05366; EC 2.4.99.28, 3.4.16.4]
BN341_18550: Cell division protein FtsW [K03588; EC 2.4.99.28]
BN341_16260: Cell division protein FtsI [Peptidoglycan synthetase] [K05515; EC 3.4.16.4]
BN341_18510: Cell division protein FtsI [Peptidoglycan synthetase] [K03587; EC 3.4.16.4]
